Organism: Grimontia marina. Proteins placed by automatic annotation (unreviewed entries).

Sub-pathway: ADP-L-glycero-beta-D-manno-heptose from D-glycero-beta-D-manno-heptose 7-phosphate
Step 1 of 4: D-glycero-beta-D-manno-heptose-7-phosphate kinase (EC 2.7.1.167); D-glycero-beta-D-manno-heptose 1-phosphate adenylyltransferase (EC 2.7.7.70). Genes: hldE (GMA8713_03243, A0A128FEM0)
  D-glycero-beta-D-manno-heptose 7-phosphate + ATP = D-glycero-beta-D-manno-heptose 1,7-bisphosphate + ADP + H(+) [RHEA:27473]
  D-glycero-beta-D-manno-heptose 1-phosphate + ATP + H(+) = ADP-D-glycero-beta-D-manno-heptose + diphosphate [RHEA:27465]
Step 4 of 4: ADP-glyceromanno-heptose 6-epimerase (EC 5.1.3.20). Genes: hldD (GMA8713_01276, A0A128F074)
  ADP-D-glycero-beta-D-manno-heptose = ADP-L-glycero-beta-D-manno-heptose [RHEA:17577]

Pathway: ADP-L-glycero-beta-D-manno-heptose biosynthesis (nucleotide-sugar biosynthesis) in Grimontia marina.
